Dopamine biosynthesis in Anopheles culicifacies

Class: Catecholamine biosynthesis. Proteins placed by automatic annotation (unreviewed entries).

Other members. Genes: ACUA003328 (A0A182LW11)
